Organism: Quercus lobata
Source: MapMan bin assignment (PLAZA 5.0)

Genes assigned to this bin (7):
QL03p008578, QL03p014812, QL03p013877, TPR5, QL03p014779, QL03p008601, QL03p013832

MapMan bin: RNA biosynthesis > RNA polymerase II-dependent transcription > RNA polymerase-II assembly and nuclear import > assembly factor (RPAP3)
Identifier: 15.3.1.1
Parent bin: RNA biosynthesis > RNA polymerase II-dependent transcription > RNA polymerase-II assembly and nuclear import
